Protein glycosylation in Ceriodaphnia reticulata

Class: Protein modification. Proteins placed by automatic annotation (unreviewed entries).

Member: alpha-1,3-mannosyl-glycoprotein 2-beta-N-acetylglucosaminyltransferase (EC 2.4.1.101). Genes: EOG090X06K9 (A0A4Y7LU14)
  N(4)-(alpha-D-Man-(1->3)-[alpha-D-Man-(1->3)-[alpha-D-Man-(1->6)]-alpha-D-Man-(1->6)]-beta-D-Man-(1->4)-beta-D-GlcNAc-(1->4)-beta-D-GlcNAc)-L-asparaginyl-[protein] (N-glucan mannose isomer 5A1,2) + UDP-N-acetyl-alpha-D-glucosamine = N(4)-{beta-D-GlcNAc-(1->2)-alpha-D-Man-(1->3)-[alpha-D-Man-(1->3)-[alpha-D-Man-(1->6)]-alpha-D-Man-(1->6)]-beta-D-Man-(1->4)-beta-D-GlcNAc-(1->4)-beta-D-GlcNAc}-L-asparaginyl-[protein] + UDP + H(+) [RHEA:11456]
Member: glycoprotein 6-alpha-L-fucosyltransferase (EC 2.4.1.68). Genes: EOG090X03KK (A0A4Y7LYA1)
  N(4)-{beta-D-GlcNAc-(1->2)-alpha-D-Man-(1->3)-[beta-D-GlcNAc-(1->2)-alpha-D-Man-(1->6)]-beta-D-Man-(1->4)-beta-D-GlcNAc-(1->4)-beta-D-GlcNAc}-L-asparaginyl-[protein] + GDP-beta-L-fucose = an N(4)-{beta-D-GlcNAc-(1->2)-alpha-D-Man-(1->3)-[beta-D-GlcNAc-(1->2)-alpha-D-Man-(1->6)]-beta-D-Man-(1->4)-beta-D-GlcNAc-(1->4)-[alpha-L-Fuc-(1->6)]-beta-D-GlcNAc}-L-asparaginyl-[protein] + GDP + H(+) [RHEA:12985]
Member: UDP-N-acetylglucosamine--dolichyl-phosphate N-acetylglucosaminephosphotransferase (EC 2.7.8.15). Genes: EOG090X07N9 (A0A4Y7LU54)
  a di-trans,poly-cis-dolichyl phosphate + UDP-N-acetyl-alpha-D-glucosamine = an N-acetyl-alpha-D-glucosaminyl-diphospho-di-trans,poly-cis-dolichol + UMP [RHEA:13289]
Member: dolichyl-phosphate beta-D-mannosyltransferase (EC 2.4.1.83). Genes: EOG090X0B9X (A0A4Y7LUM1)
  a di-trans,poly-cis-dolichyl phosphate + GDP-alpha-D-mannose = a di-trans,poly-cis-dolichyl beta-D-mannosyl phosphate + GDP [RHEA:21184]
Member: GDP-Man:Man2GlcNAc2-PP-dolichol alpha-1,6-mannosyltransferase (EC 2.4.1.257); GDP-Man:Man1GlcNAc2-PP-dolichol alpha-1,3-mannosyltransferase (EC 2.4.1.132). Genes: EOG090X069M (A0A4Y7LU04)
  an alpha-D-Man-(1->3)-beta-D-Man-(1->4)-beta-D-GlcNAc-(1->4)-alpha-D-GlcNAc-diphospho-di-trans,poly-cis-dolichol + GDP-alpha-D-mannose = an alpha-D-Man-(1->3)-[alpha-D-Man-(1->6)]-beta-D-Man-(1->4)-beta-D-GlcNAc-(1->4)-alpha-D-GlcNAc-diphospho-di-trans,poly-cis-dolichol + GDP + H(+) [RHEA:29519]
  a beta-D-Man-(1->4)-beta-D-GlcNAc-(1->4)-alpha-D-GlcNAc-diphospho-di-trans,poly-cis-dolichol + GDP-alpha-D-mannose = an alpha-D-Man-(1->3)-beta-D-Man-(1->4)-beta-D-GlcNAc-(1->4)-alpha-D-GlcNAc-diphospho-di-trans,poly-cis-dolichol + GDP + H(+) [RHEA:29515]
Member: dolichyl-P-Man:Man7GlcNAc2-PP-dolichol alpha-1,6-mannosyltransferase (EC 2.4.1.260). Genes: EOG090X04MD (A0A4Y7LZQ2)
  an alpha-D-Man-(1->2)-alpha-D-Man-(1->2)-alpha-D-Man-(1->3)-[alpha-D-Man-(1->2)-alpha-D-Man-(1->3)-alpha-D-Man-(1->6)]-beta-D-Man-(1->4)-beta-D-GlcNAc-(1->4)-alpha-D-GlcNAc-diphospho-di-trans,poly-cis-dolichol + a di-trans,poly-cis-dolichyl beta-D-mannosyl phosphate = an alpha-D-Man-(1->2)-alpha-D-Man-(1->2)-alpha-D-Man-(1->3)-[alpha-D-Man-(1->2)-alpha-D-Man-(1->3)-[alpha-D-Man-(1->6)]-alpha-D-Man-(1->6)]-beta-D-Man-(1->4)-beta-D-GlcNAc-(1->4)-alpha-D-GlcNAc-diphospho-di-trans,poly-cis-dolichol + a di-trans,poly-cis-dolichyl phosphate + H(+) [RHEA:29535]
Member: peptide-O-fucosyltransferase (EC 2.4.1.221). Genes: EOG090X02RM (A0A4Y7LZ26)
  L-seryl-[protein] + GDP-beta-L-fucose = 3-O-(alpha-L-fucosyl)-L-seryl-[protein] + GDP + H(+) [RHEA:63644]
  L-threonyl-[protein] + GDP-beta-L-fucose = 3-O-(alpha-L-fucosyl)-L-threonyl-[protein] + GDP + H(+) [RHEA:70491]
Other members. Genes: EOG090X0KAT (A0A4Y7LZS2)
